A KEGG organism pathway
Organism: Moschus berezovskii (Chinese forest musk deer) (Eukaryotes > Animals > Mammals > Artiodactyla)
The steps and any description are KEGG's general ones. This genome's genes are matched to them by orthology.

[Reaction sequence 1]
Step 1: D-Fructose 6-phosphate => D-Glucosamine 6-phosphate. L-Glutamine + D-Fructose 6-phosphate <=> L-Glutamate + D-Glucosamine 6-phosphate (R00768, EC 2.6.1.16). Catalysed by glutamine---fructose-6-phosphate transaminase (isomerizing): GFPT2 (129559466), GFPT1 (129540017).
Step 2: D-Glucosamine 6-phosphate => N-Acetyl-D-glucosamine 6-phosphate. Acetyl-CoA + D-Glucosamine 6-phosphate <=> CoA + N-Acetyl-D-glucosamine 6-phosphate (R02058, EC 2.3.1.4). Catalysed by glucosamine-phosphate N-acetyltransferase: GNPNAT1 (129562424).
Step 3: N-Acetyl-D-glucosamine 6-phosphate <=> N-Acetyl-alpha-D-glucosamine 1-phosphate (R08193, EC 5.4.2.3). Catalysed by phosphoacetylglucosamine mutase: PGM3 (129561243).
Step 4: N-Acetyl-alpha-D-glucosamine 1-phosphate => UDP-N-acetyl-alpha-D-glucosamine. UTP + N-Acetyl-alpha-D-glucosamine 1-phosphate <=> Diphosphate + UDP-N-acetyl-alpha-D-glucosamine (R00416, EC 2.7.7.23). Catalysed by UDP-N-acetylglucosamine/UDP-N-acetylgalactosamine diphosphorylase: UAP1L1 (129539242), UAP1 (129540671).

[Reaction sequence 2]
Step 1: alpha-D-Glucose => alpha-D-Glucose 6-phosphate. ATP + alpha-D-Glucose <=> ADP + alpha-D-Glucose 6-phosphate (R01786, EC 2.7.1.1, 2.7.1.2). Catalysed by hexokinase: HK2 (129539870), HK1 (129555765), HKDC1 (129555768); glucokinase: GCK (129552565).
Step 2: alpha-D-Glucose 6-phosphate <=> D-Glucose 1-phosphate. D-Glucose 1-phosphate <=> alpha-D-Glucose 6-phosphate (R00959, EC 5.4.2.2). Catalysed by phosphoglucomutase: PGM1 (129540668); phosphoglucomutase / phosphopentomutase: PGM2 (129561761).
Step 3: D-Glucose 1-phosphate <=> UDP-glucose. UTP + D-Glucose 1-phosphate <=> Diphosphate + UDP-glucose (R00289, EC 2.7.7.9). Catalysed by UTP--glucose-1-phosphate uridylyltransferase: UGP2 (129539939).

[Reaction sequence 3]
Step 1: D-Mannose => D-Mannose 6-phosphate. ATP + D-Mannose <=> ADP + D-Mannose 6-phosphate (R01326, EC 2.7.1.1). Catalysed by hexokinase: HK2, HK1, HKDC1.
Step 2: D-Mannose 6-phosphate <=> D-Mannose 1-phosphate (R01818, EC 5.4.2.8). Catalysed by phosphomannomutase: 129556463, PMM1 (129536552), PMM2 (129545360).
Step 3: D-Mannose 1-phosphate <=> GDP-mannose. GTP + D-Mannose 1-phosphate <=> Diphosphate + GDP-mannose (R00885, EC 2.7.7.13). Catalysed by mannose-1-phosphate guanylyltransferase: GMPPA (129538269), GMPPB (129547846).

[Reaction sequence 4]
Step 1: alpha-D-Galactose => alpha-D-Galactose 1-phosphate. ATP + alpha-D-Galactose <=> ADP + alpha-D-Galactose 1-phosphate (R01092, EC 2.7.1.6). Catalysed by galactokinase: GALK1 (129544715).
Step 2: alpha-D-Galactose 1-phosphate <=> UDP-alpha-D-galactose. UDP-glucose + alpha-D-Galactose 1-phosphate <=> D-Glucose 1-phosphate + UDP-alpha-D-galactose (R00955, EC 2.7.7.12). Catalysed by UDPglucose--hexose-1-phosphate uridylyltransferase: GALT (129557371).

[Reaction sequence 5 (genes listed for only part of it)]
Step 1: UDP-glucose => UDP-glucuronate. UDP-glucose + H2O + 2 NAD+ <=> UDP-glucuronate + 2 NADH + 2 H+ (R00286, EC 1.1.1.22). Catalysed by UDPglucose 6-dehydrogenase: UGDH (129561976).
Step 2: UDP-glucuronate => UDP-D-xylose. UDP-glucuronate <=> UDP-D-xylose + CO2 (R01384, EC 4.1.1.35). Catalysed by UDP-glucuronate decarboxylase: UXS1 (129539352).
Step 3: UDP-D-xylose <=> UDP-L-arabinose. Reaction R01473. No gene is listed for this step.

[Further reactions]
* N-Acetyl-alpha-D-galactosamine 1-phosphate <=> UDP-N-acetyl-D-galactosamine. UTP + N-Acetyl-alpha-D-galactosamine 1-phosphate <=> Diphosphate + UDP-N-acetyl-D-galactosamine (R10183, EC 2.7.7.83). Catalysed by UDP-N-acetylglucosamine/UDP-N-acetylgalactosamine diphosphorylase: UAP1L1, UAP1.
* N-Acetyl-D-glucosamine => N-Acetyl-D-glucosamine 6-phosphate. ATP + N-Acetyl-D-glucosamine <=> ADP + N-Acetyl-D-glucosamine 6-phosphate (R01201, EC 2.7.1.59). Catalysed by N-acetylglucosamine kinase: NAGK (129539069).
* D-Fructose 6-phosphate <=> D-Mannose 6-phosphate. D-Mannose 6-phosphate <=> D-Fructose 6-phosphate (R00772, EC 5.3.1.8). Catalysed by mannose-6-phosphate isomerase: MPI (129550454).
* UDP-glucose <=> UDP-alpha-D-galactose (R00291, EC 5.1.3.2). Catalysed by UDP-glucose 4-epimerase: GALE (129537852).
* L-Fucose => L-Fucose 1-phosphate. ATP + L-Fucose <=> ADP + L-Fucose 1-phosphate (R03161, EC 2.7.1.52). Catalysed by fucokinase: FCSK (129547280).
* D-Glucosamine 6-phosphate => D-Fructose 6-phosphate. D-Glucosamine 6-phosphate + H2O <=> D-Fructose 6-phosphate + Ammonia (R00765, EC 3.5.99.6). Catalysed by glucosamine-6-phosphate deaminase: GNPDA1 (129559084), GNPDA2 (129562199).
* Chitin => N-Acetyl-D-glucosamine. Chitin + H2O <=> N-Acetyl-D-glucosamine + Chitin (R01206, EC 3.2.1.14). Catalysed by chitinase: CHIA (129541037), 129541039.
* N-Acetyl-D-glucosamine <=> N-Acetyl-D-mannosamine (R01207, EC 5.1.3.8). Catalysed by N-acylglucosamine 2-epimerase: RENBP (129534791).
* N-Acetyl-D-mannosamine => N-Acetyl-D-mannosamine 6-phosphate. ATP + N-Acetyl-D-mannosamine <=> ADP + N-Acetyl-D-mannosamine 6-phosphate (R02705, EC 2.7.1.60). Catalysed by bifunctional UDP-N-acetylglucosamine 2-epimerase / N-acetylmannosamine kinase: GNE (129556818).
* N-Acetyl-D-glucosamine 6-phosphate => D-Glucosamine 6-phosphate. N-Acetyl-D-glucosamine 6-phosphate + H2O <=> D-Glucosamine 6-phosphate + Acetate (R02059, EC 3.5.1.25). Catalysed by N-acetylglucosamine-6-phosphate deacetylase: AMDHD2 (129545282).
* D-Glucosamine => D-Glucosamine 6-phosphate. ATP + D-Glucosamine <=> ADP + D-Glucosamine 6-phosphate (R01961, EC 2.7.1.1). Catalysed by hexokinase: HK2, HK1, HKDC1.
* Chitin => Chitobiose. Chitin + H2O <=> Chitobiose + Chitin (R02334, EC 3.2.1.14). Catalysed by chitinase: CHIA, 129541039.
* Chitobiose => N-Acetyl-D-glucosamine. Chitobiose + H2O <=> 2 N-Acetyl-D-glucosamine (R00022, EC 3.2.1.52). Catalysed by hexosaminidase: HEXB (129553169), 129553171, HEXA (129562790).
* alpha-D-Glucose 6-phosphate <=> beta-D-Fructose 6-phosphate (R02740, EC 5.3.1.9). Catalysed by glucose-6-phosphate isomerase: GPI (129546892).
* alpha-D-Glucose 6-phosphate <=> D-Fructose 6-phosphate (R13199, EC 5.3.1.9). Catalysed by glucose-6-phosphate isomerase: GPI.
* GDP-L-fucose <=> GDP-4-dehydro-6-deoxy-D-mannose. GDP-L-fucose + NADP+ <=> GDP-4-dehydro-6-deoxy-D-mannose + NADPH + H+ (R05692, EC 1.1.1.271). Catalysed by GDP-L-fucose synthase: GFUS (129560235).
* D-Fructose => D-Fructose 6-phosphate. ATP + D-Fructose <=> ADP + D-Fructose 6-phosphate (R00760, EC 2.7.1.1). Catalysed by hexokinase: HK2, HK1, HKDC1.
* N-Acetyl-D-galactosamine => N-Acetyl-alpha-D-galactosamine 1-phosphate. N-Acetyl-D-galactosamine + ATP <=> N-Acetyl-alpha-D-galactosamine 1-phosphate + ADP (R08967, EC 2.7.1.157). Catalysed by N-acetylgalactosamine kinase: GALK2 (129562498).

[Other genes on the map]
* NANS (129556850): sialic acid synthase [K05304; EC 2.5.1.56, 2.5.1.57, 2.5.1.132]
* NPL (129551051): N-acetylneuraminate lyase [K01639; EC 4.1.3.3]
* CMAS (129536569): N-acylneuraminate cytidylyltransferase [K21749; EC 2.7.7.43, 2.7.7.92]
* 129543526: cytidine monophosphate-N-acetylneuraminic acid hydroxylase isoform X1 [K08080; EC 1.14.18.2]
* CYB5R3 (129536351): NADH-cytochrome b5 reductase 3 isoform X1 [K00326; EC 1.6.2.2]
* CYB5R1 (129551185): NADH-cytochrome b5 reductase 1 [K00326; EC 1.6.2.2]
* 129553575: NADH-cytochrome b5 reductase 2 [K00326; EC 1.6.2.2]
* CYB5R4 (129560751): cytochrome b5 reductase 4 isoform X1 [K00326; EC 1.6.2.2]
* CYB5R5 (129541598): NADH-cytochrome b5 reductase-like isoform X1 [K00326; EC 1.6.2.2]
* GMDS (129543472): GDP-mannose 4,6 dehydratase isoform X1 [K01711; EC 4.2.1.47]

[Compounds on the reference map, across all species]
UDP-glucose; D-Glucose; UDP-N-acetyl-alpha-D-glucosamine; UDP-alpha-D-galactose; D-Fructose 6-phosphate; D-Fructose; GDP-mannose; D-Glucose 1-phosphate; CMP-N-acetylneuraminate; N-Acetyl-D-glucosamine; D-Mannose; UDP-glucuronate; D-Xylose; UDP-D-xylose; D-Glucuronate; UDP-N-acetyl-D-galactosamine; D-Arabinose; L-Arabinose; alpha-D-Glucose; N-Acetylneuraminate; D-Mannose 6-phosphate; GDP-L-fucose; D-Glucosamine; D-Galacturonate; D-Glucosamine 6-phosphate; N-Acetyl-D-glucosamine 6-phosphate; GDP-glucose; alpha-D-Galactose 1-phosphate; Chitin; ADP-glucose; CDP-glucose; UDP-D-galacturonate; D-Mannose 1-phosphate; N-Acetyl-D-mannosamine; alpha-D-Glucose 6-phosphate; Pectin; Chitosan; UDP-L-arabinose; GDP-D-mannuronate; alpha-D-Galactose; Ferricytochrome b5; Ferrocytochrome b5; L-Fucose; UDP-N-acetylmuramate; N-Acetyl-D-galactosamine; UDP-N-acetyl-D-mannosamine; CDP-4-dehydro-6-deoxy-D-glucose; GDP-4-dehydro-6-deoxy-D-mannose; UDP-apiose; Chitobiose; CDP-abequose; UDP-L-rhamnose; GDP-L-galactose; 1,4-beta-D-Xylan; Arabinan; N-Acetylmuramate; GDP-6-deoxy-D-talose; L-Fucose 1-phosphate; GDP-6-deoxy-D-mannose; N-Glycoloyl-neuraminate; CDP-3,6-dideoxy-D-glucose; CDP-3,6-dideoxy-D-mannose; CMP-N-glycoloylneuraminate; UDP-alpha-D-galactofuranose; beta-L-Arabinose 1-phosphate; 1-Phospho-alpha-D-galacturonate; UDP-4-dehydro-6-deoxy-D-glucose; N-Acetyl-D-mannosamine 6-phosphate; CDP-4-dehydro-3,6-dideoxy-D-glucose; N-Acetyl-alpha-D-glucosamine 1-phosphate; UDP-N-acetyl-2-amino-2-deoxy-D-glucuronate; UDP-2-acetamido-4-dehydro-2,6-dideoxyglucose; UDP-2-acetamido-4-amino-2,4,6-trideoxy-alpha-D-glucose; UDP-N-acetyl-3-(1-carboxyvinyl)-D-glucosamine; D-Glucuronate 1-phosphate; D-Glucosaminide; alpha-D-Glucosamine 1-phosphate; UDP-N-acetyl-D-mannosaminouronate; N-Acetylneuraminate 9-phosphate; D-Galactosamine 6-phosphate; UDP-6-sulfoquinovose; UDP-N-acetyl-D-galactosaminuronic acid; GDP-L-gulose; UDP-L-Ara4N; UDP-L-Ara4FN; UDP-L-Ara4O; Undecaprenyl phosphate alpha-L-Ara4FN; Undecaprenyl phosphate alpha-L-Ara4N; alpha-D-Arabinopyranose 1-phosphate; N-Acetylmuramic acid 6-phosphate; GDP-D-arabinopyranose; CDP-4-dehydro-3,6-dideoxy-D-glucose epimer; CDP-ascarylose; UDP-4-keto-rhamnose; N-Acetyl-alpha-D-galactosamine 1-phosphate; UDP-L-arabinofuranose; UDP-2,3-diacetamido-2,3-dideoxy-alpha-D-glucuronate; UDP-2,3-diacetamido-2,3-dideoxy-alpha-D-mannuronate; 1,6-Anhydro-N-acetyl-beta-muramate; UDP-2-acetamido-2,6-dideoxy-beta-L-arabino-hexos-4-ulose; UDP-4-amino-4,6-dideoxy-N-acetyl-beta-L-altrosamine; UDP-2,4-bis(acetamido)-2,4,6-trideoxy-beta-L-altropyranose; 2,4-Bis(acetamido)-2,4,6-trideoxy-beta-L-altropyranose; Pseudaminic acid; CMP-pseudaminic acid; UDP-N,N'-diacetylbacillosamine; UDP-2-acetamido-3-amino-2,3-dideoxy-alpha-D-glucuronate; UDP-2-acetamido-2-deoxy-alpha-D-ribo-hex-3-uluronate; N,N'-Diacetyllegionaminate; CMP-N,N'-diacetyllegionaminate; 2,4-Diacetamido-2,4,6-trideoxy-D-mannopyranose; GDP-4-amino-4,6-dideoxy-alpha-D-mannose; GDP-4-acetamido-4,6-dideoxy-alpha-D-mannose; 3-Deoxy-D-glycero-D-galacto-non-2-ulopyranosonate; N-Acetylmuramic acid alpha-1-phosphate; 3-Deoxy-D-glycero-D-galacto-non-2-ulopyranosonate 9-phosphate; CMP-3-deoxy-D-glycero-D-galacto-non-2-ulopyranosonate; alpha-D-Galactosamine 1-phosphate; UDP-N-acetyl-alpha-D-xylosamine

This pathway is Amino sugar and nucleotide sugar metabolism - Moschus berezovskii (Chinese forest musk deer).
KEGG pathway mbez00520
Class: Metabolism > Carbohydrate metabolism

[Modules complete in this genome]
* UDP-Glc biosynthesis, Glc => UDP-Glc (M00549)
* UDP-Gal biosynthesis, Gal => UDP-Gal (M00554)
* UDP-GlcNAc biosynthesis, eukaryotes, Fru-6P => UDP-GlcNAc (M00892)
* UDP-GlcNAc biosynthesis, GlcNAc => UDP-GlcNAc (M01003)
* GDP-Man biosynthesis, Man => GDP-Man (M01015)
* GDP-Man biosynthesis, Fru-6P => GDP-Man (M01000)

[Related pathways]
* Glycolysis / Gluconeogenesis; Pentose and glucuronate interconversions; Fructose and mannose metabolism; Galactose metabolism; Ascorbate and aldarate metabolism; Starch and sucrose metabolism; N-Glycan biosynthesis; Neomycin, kanamycin and gentamicin biosynthesis
